Organism: Cercocebus atys. Proteins placed by automatic annotation (unreviewed entries).

Member: diphosphomevalonate decarboxylase (EC 4.1.1.33). Genes: ENSCATG00000032028.1 (A0A2K5LTB2)
  (R)-5-diphosphomevalonate + ATP = isopentenyl diphosphate + ADP + CO2 + phosphate [RHEA:23732]
Member: 7-dehydrocholesterol reductase (EC 1.3.1.21); cholesterol-5,6-oxide hydrolase (EC 3.3.2.11). Genes: ENSCATG00000031848.1 (A0A2K5LSB0)
  cholesterol + NADP(+) = 7-dehydrocholesterol + NADPH + H(+) [RHEA:23984]
  7-dehydrodesmosterol + NADPH + H(+) = desmosterol + NADP(+) [RHEA:46740]
  5,6alpha-epoxy-5alpha-cholestan-3beta-ol + H2O = 5alpha-cholestane-3beta,5,6beta-triol [RHEA:11964]
  5,6beta-epoxy-5beta-cholestan-3beta-ol + H2O = 5alpha-cholestane-3beta,5,6beta-triol [RHEA:15113]
Member: 7-dehydrocholesterol reductase (EC 1.3.1.21); cholesterol-5,6-oxide hydrolase (EC 3.3.2.11). Genes: ENSCATG00000031848.1 (A0A2K5LS86)
  cholesterol + NADP(+) = 7-dehydrocholesterol + NADPH + H(+) [RHEA:23984]
  7-dehydrodesmosterol + NADPH + H(+) = desmosterol + NADP(+) [RHEA:46740]
  5,6beta-epoxy-5beta-cholestan-3beta-ol + H2O = 5alpha-cholestane-3beta,5,6beta-triol [RHEA:15113]
  5,6alpha-epoxy-5alpha-cholestan-3beta-ol + H2O = 5alpha-cholestane-3beta,5,6beta-triol [RHEA:11964]
Member: Delta(14)-sterol reductase (EC 1.3.1.70). Genes: ENSCATG00000000514.1 (A0A2K5KHK1), ENSCATG00000031289.1 (A0A2K5LNI3)
  4,4-dimethyl-8,14-cholestadien-3beta-ol + NADPH + H(+) = 4,4-dimethyl-5alpha-cholest-8-en-3beta-ol + NADP(+) [RHEA:46812]
  4,4-dimethyl-5alpha-cholesta-8,24-dien-3beta-ol + NADP(+) = 4,4-dimethyl-5alpha-cholesta-8,14,24-trien-3beta-ol + NADPH + H(+) [RHEA:18561]
  5alpha-cholest-8,14-dien-3beta-ol + NADPH + H(+) = 5alpha-cholest-8-en-3beta-ol + NADP(+) [RHEA:46456]
Member: Delta(14)-sterol reductase (EC 1.3.1.70). Genes: ENSCATG00000031289.1 (A0A2K5LNK5)
  4,4-dimethyl-8,14-cholestadien-3beta-ol + NADPH + H(+) = 4,4-dimethyl-5alpha-cholest-8-en-3beta-ol + NADP(+) [RHEA:46812]
  5alpha-cholest-8,14-dien-3beta-ol + NADPH + H(+) = 5alpha-cholest-8-en-3beta-ol + NADP(+) [RHEA:46456]
  4,4-dimethyl-5alpha-cholesta-8,24-dien-3beta-ol + NADP(+) = 4,4-dimethyl-5alpha-cholesta-8,14,24-trien-3beta-ol + NADPH + H(+) [RHEA:18561]

Pathway: cholesterol biosynthesis (steroid biosynthesis) in Cercocebus atys.
